One subsystem of EMBL GEMs Rhodococcus rhodnii NBRC 100604, a genome-scale metabolic model of Rhodococcus rhodnii NBRC 100604: 7 reactions and 7 genes.
The model file names no subsystems; reactions are grouped by the subsystem or pathway that their identifiers have in BiGG, VMH, KEGG or MetaCyc, so a group may be only a fragment of its pathway.

1. D-alanine-D-alanine dipeptidase, EC 3.4.13.22
   D-Alanyl-D-alanine + H2O → 2 D-Alanine  (cytosol)
   Genes: WP_010839284.1

2. Murein D,D-endopeptidase (murein4px4p) (periplasm)
   H2O + Two disacharide linked murein units, tetrapeptide corsslinked tetrapeptide (A2pm->D-ala) (middle of chain) → Two linked disacharide tetrapeptide murein units (uncrosslinked, middle of chain)  (periplasm)
   Genes: WP_010836436.1

3. Murein D,D-endopeptidase (murein5px4p) (periplasm)
   H2O + Two disacharide linked murein units, pentapeptide crosslinked tetrapeptide (A2pm->D-ala) (middle of chain) → Two linked disacharide pentapeptide and tetrapeptide murein units (uncrosslinked, middle of chain)  (periplasm)
   Genes: WP_010836436.1

4. Murein L,D-endopeptidase (murein5px3p) (periplasm)
   H2O + Two disacharide linked murein units, pentapeptide corsslinked tripeptide (A2pm->A2pm) (middle of chain) → Two linked disacharide pentapeptide and tripeptide murein units (uncrosslinked, middle of chain)  (periplasm)
   Genes: WP_010836397.1 or WP_010836917.1 or WP_010837603.1 or WP_010838948.1 or WP_051110998.1

5. Murein lytic transglycosylase (murein4p3p) (periplasm)
   Two linked disacharide tetrapeptide and tripeptide murein units (uncrosslinked, middle of chain) → N-Acetyl-D-glucosamine(anhydrous)N-Acetylmuramyl-tripeptide + N-Acetyl-D-glucosamine(anhydrous)N-Acetylmuramyl-tetrapeptide  (periplasm)

6. N-Acetyl-D-glucosamine(anhydrous)N-Acetylmuramyl-tripeptide amidase (periplasm)
   N-Acetyl-D-glucosamine(anhydrous)N-Acetylmuramyl-tripeptide + H2O → L-alanine-D-glutamate-meso-2,6-diaminoheptanedioate + N-Acetyl-D-glucosamine(anhydrous)N-Acetylmuramic acid  (periplasm)

7. N-Acetyl-D-glucosamine(anhydrous)N-Acetylmuramyl-tetrapeptide L,D-carboxypeptidase (periplasmic)
   N-Acetyl-D-glucosamine(anhydrous)N-Acetylmuramyl-tetrapeptide + H2O → D-Alanine + N-Acetyl-D-glucosamine(anhydrous)N-Acetylmuramyl-tripeptide  (periplasm)

Subsystem: Murein Recycling